Organism: Acinetobacter lanii. Proteins placed by automatic annotation (unreviewed entries).

Sub-pathway: chorismate from D-erythrose 4-phosphate and phosphoenolpyruvate
Step 1 of 7: 3-deoxy-7-phosphoheptulonate synthase (EC 2.5.1.54). Genes: G8D99_07705 (A0A6G8S3X1), G8D99_09120 (A0A6G8S4Y8)
  D-erythrose 4-phosphate + phosphoenolpyruvate + H2O = 7-phospho-2-dehydro-3-deoxy-D-arabino-heptonate + phosphate [RHEA:14717]
Step 2 of 7: 3-dehydroquinate synthase (EC 4.2.3.4). Genes: aroB (G8D99_01350, A0A6G8S1A8)
  7-phospho-2-dehydro-3-deoxy-D-arabino-heptonate = 3-dehydroquinate + phosphate [RHEA:21968]
Step 3 of 7: 3-dehydroquinate dehydratase (EC 4.2.1.10). Genes: aroQ (G8D99_07375, A0A6G8S4B5)
  3-dehydroquinate = 3-dehydroshikimate + H2O [RHEA:21096]
Step 4 of 7: shikimate dehydrogenase (NADP(+)) (EC 1.1.1.25). Genes: aroE (G8D99_01720, A0A6G8S0Z6)
  shikimate + NADP(+) = 3-dehydroshikimate + NADPH + H(+) [RHEA:17737]
Step 5 of 7: shikimate kinase (EC 2.7.1.71). Genes: aroK (G8D99_01345, A0A6G8S0Y8)
  shikimate + ATP = 3-phosphoshikimate + ADP + H(+) [RHEA:13121]
Step 6 of 7: 3-phosphoshikimate 1-carboxyvinyltransferase (EC 2.5.1.19). Genes: aroA (G8D99_10450, A0A6G8S5D6)
  3-phosphoshikimate + phosphoenolpyruvate = 5-O-(1-carboxyvinyl)-3-phosphoshikimate + phosphate [RHEA:21256]
Step 7 of 7: chorismate synthase (EC 4.2.3.5). Genes: aroC (G8D99_07300, A0A6G8S3Q5)
  5-O-(1-carboxyvinyl)-3-phosphoshikimate = chorismate + phosphate [RHEA:21020]

Pathway: chorismate biosynthesis (metabolic intermediate biosynthesis) in Acinetobacter lanii.
